# Amino acid metabolism > degradation > aromatic amino acid

Organism: Micromonas commoda
Source: MapMan bin assignment (PLAZA 5.0)

Amino acid metabolism > degradation > aromatic amino acid > aromatic amino acid decarboxylase (1):
- MCO05G747

Amino acid metabolism > degradation > aromatic amino acid > tyrosine (1):
- MCO01G592

Identifier: 4.2.8
Parent bin: Amino acid metabolism > degradation
Child terms with annotated genes: Amino acid metabolism > degradation > aromatic amino acid > aromatic amino acid decarboxylase (1); Amino acid metabolism > degradation > aromatic amino acid > tyrosine (1)
